AGORA2 Arcobacter butzleri ED 1: Glycerophospholipid metabolism (part 2 of 2)
Organism: Arcobacter butzleri ED 1
138 reactions and 41 genes.

68. anteisopentadecanoyl-CDPdiacylglycerol-serine O-phosphatidyltransferase (PSSAAI15), EC 2.7.8.8
   CDP-1,2-dianteisopentadecanoylglycerol (12-methyl-tetradecanoyl, anteiso-C15) + L-serine => CMP + H+ + Phosphatidylserine (12-methyl-tetradecanoyl, anteiso-C15)  (cytosol)
   Genes: ABED_RS05570
   MetaNetX MNXR28687

69. anteisopentadecanoyl-phosphatidylserine decarboxylase (PSDAI15), EC 4.1.1.65
   H+ + Phosphatidylserine (12-methyl-tetradecanoyl, anteiso-C15) => CO2 + Phosphatidylethanolamine (12-methyl-tetradecanoyl, anteiso-C15)  (cytosol)
   Genes: WP_014469442.1 or ABED_RS10220
   MetaNetX MNXR28693

70. anteisopentadecanoyl-glycerol-3-phosphate O-acyltransferase (G3PATAI15), EC 2.3.1.15
   fa4coa,Anteiso-C15:0 CoA Anteisopentadecanoyl-CoA + Glycerol 3-phosphate + H+ => 1-anteisopentadecanoyl-sn-glycerol 3-phosphate (12-methyl-tetradecanoyl, anteiso-C15) + CoA  (cytosol)
   Genes: WP_014469337.1 or (ABED_RS01425 and ABED_RS09475)
   MetaNetX MNXR28666

71. anteisoheptadecanoyl-1-acylglycerol-3-phosphate O-acyltransferase (ACOAAGPATAI17), EC 2.3.1.51
   1-anteisoheptadecanoyl-sn-glycerol 3-phosphate (14-methyl-hexadecanoyl, anteiso-C17) + fa12coa,Anteiso-C17:0 CoA Anteisoheptadecanoyl-CoA => CoA + 1,2-dianteisoheptadecanoyl-sn-glycerol 3-phosphate (14-methyl-hexadecanoyl, anteiso-C17)  (cytosol)
   Genes: ABED_RS00930 or WP_014468033.1 or WP_014469391.1 or ABED_RS09885
   MetaNetX MNXR28671

72. anteisoheptadecanoyl-phosphatidate cytidylyltransferase (DASYNAI17), EC 2.7.7.41
   CTP + H+ + 1,2-dianteisoheptadecanoyl-sn-glycerol 3-phosphate (14-methyl-hexadecanoyl, anteiso-C17) => CDP-1,2-dianteisoheptadecanoylglycerol (14-methyl-hexadecanoyl, anteiso-C17) + Diphosphate  (cytosol)
   Genes: ABED_RS00925 or WP_014468032.1 or ABED_RS00765
   MetaNetX MNXR80502

73. anteisoheptadecanoyl-CDPdiacylglycerolsn-glycerol-3-phosphate 3-phosphatidyltransferase (PGSAAI17), EC 2.7.8.5
   CDP-1,2-dianteisoheptadecanoylglycerol (14-methyl-hexadecanoyl, anteiso-C17) + Glycerol 3-phosphate => CMP + H+ + Phosphatidylglycerophosphate (14-methyl-hexadecanoyl, anteiso-C17)  (cytosol)
   Genes: WP_014468526.1 or WP_014468031.1 or ABED_RS00920 or ABED_RS04230
   MetaNetX MNXR28717

74. anteisoheptadecanoyl-Phosphatidylglycerophosphate phosphohydrolase (PGPPAI17), EC 3.1.3.27
   H2O + Phosphatidylglycerophosphate (14-methyl-hexadecanoyl, anteiso-C17) => Phosphatidylglycerol (14-methyl-hexadecanoyl, anteiso-C17) + phosphate  (cytosol)
   Genes: ABED_RS00600 or WP_014467990.1
   MetaNetX MNXR28723

75. anteisoheptadecanoyl-CDPdiacylglycerol-serine O-phosphatidyltransferase (PSSAAI17), EC 2.7.8.8
   CDP-1,2-dianteisoheptadecanoylglycerol (14-methyl-hexadecanoyl, anteiso-C17) + L-serine => CMP + H+ + Phosphatidylserine (14-methyl-hexadecanoyl, anteiso-C17)  (cytosol)
   Genes: ABED_RS05570
   MetaNetX MNXR28684

76. anteisoheptadecanoyl-phosphatidylserine decarboxylase (PSDAI17), EC 4.1.1.65
   H+ + Phosphatidylserine (14-methyl-hexadecanoyl, anteiso-C17) => CO2 + Phosphatidylethanolamine (14-methyl-hexadecanoyl, anteiso-C17)  (cytosol)
   Genes: ABED_RS10220 or WP_014469442.1
   MetaNetX MNXR28690

77. anteisoheptadecanoyl-glycerol-3-phosphate O-acyltransferase (G3PATAI17), EC 2.3.1.15
   fa12coa,Anteiso-C17:0 CoA Anteisoheptadecanoyl-CoA + Glycerol 3-phosphate => 1-anteisoheptadecanoyl-sn-glycerol 3-phosphate (14-methyl-hexadecanoyl, anteiso-C17) + CoA  (cytosol)
   Genes: WP_014469337.1 or (ABED_RS01425 and ABED_RS09475)
   MetaNetX MNXR28663

78. N-Acyl-L-amino-acid amidohydrolase (ALAAH)
   N-Acyl-L-amino acid + H2O <=> R total + H+ + L-2-Amino acid  (cytosol)
   Genes: WP_014468744.1

79. 6-carboxyhexanoate-CoA ligase (CHCOAL), EC 6.2.1.14
   ATP + CoA + Pimelate => AMP + Pimeloyl-CoA + Diphosphate  (cytosol)
   MetaNetX MNXR1141

80. Choline dehydrogenase (NADP) (CHOLDH)
   Choline + NADP+ <=> betaine aldehyde + H+ + NADPH  (cytosol)
   Genes: WP_014468372.1 or ABED_RS03730

81. diacylglycerol kinase (n-C12:0) (DAGK120), EC 2.7.1.107
   1,2-Diacyl-sn-glycerol (didodecanoyl, n-C12:0) + ATP => ADP + H+ + 1,2-didodecanoyl-sn-glycerol 3-phosphate  (cytosol)
   Genes: WP_014469573.1 or ABED_RS11040
   MetaNetX MNXR94179

82. CDP-diacylglycerol synthetase (n-C12:0) (DASYN120), EC 2.7.7.41
   CTP + H+ + 1,2-didodecanoyl-sn-glycerol 3-phosphate => CDP-1,2-didodecanoylglycerol + Diphosphate  (cytosol)
   Genes: WP_014468032.1 or ABED_RS00765 or ABED_RS00925
   MetaNetX MNXR68647

83. Phosphatidylglycerol synthase (n-C12:0) (PGSA120), EC 2.7.8.5
   CDP-1,2-didodecanoylglycerol + Glycerol 3-phosphate => CMP + H+ + Phosphatidylglycerophosphate (didodecanoyl, n-C12:0)  (cytosol)
   Genes: WP_014468031.1 or WP_014468526.1 or ABED_RS04230 or ABED_RS00920
   MetaNetX MNXR69692

84. phosphatidylglycerol phosphate phosphatase (n-C14:0) (PGPP120), EC 3.1.3.27
   H2O + Phosphatidylglycerophosphate (didodecanoyl, n-C12:0) => Phosphatidylglycerol (didodecanoyl, n-C12:0) + phosphate  (cytosol)
   Genes: ABED_RS00600 or WP_014467990.1
   MetaNetX MNXR69680

85. Phosphatidylserine syntase (n-C12:0) (PSSA120), EC 2.7.8.8
   CDP-1,2-didodecanoylglycerol + L-serine => CMP + H+ + phosphatidylserine (didodecanoyl, n-C12:0)  (cytosol)
   Genes: ABED_RS05570
   MetaNetX MNXR69812

86. Phosphatidylserine decarboxylase (n-C12:0) (PSD120), EC 4.1.1.65
   H+ + phosphatidylserine (didodecanoyl, n-C12:0) => CO2 + phosphatidylethanolamine (didodecanoyl, n-C12:0)  (cytosol)
   Genes: ABED_RS10220 or WP_014469442.1
   MetaNetX MNXR84034

87. diacylglycerol kinase (n-C14:0) (DAGK140), EC 2.7.1.107
   1,2-Diacyl-sn-glycerol (ditetradecanoyl, n-C14:0) + ATP => ADP + H+ + 1,2-ditetradecanoyl-sn-glycerol 3-phosphate  (cytosol)
   Genes: ABED_RS11040 or WP_014469573.1
   MetaNetX MNXR94180

88. diacylglycerol kinase (n-C14:1) (DAGK141), EC 2.7.1.107
   1,2-Diacyl-sn-glycerol (ditetradec-7-enoyl, n-C14:1) + ATP => ADP + H+ + 1,2-ditetradec-7-enoyl-sn-glycerol 3-phosphate  (cytosol)
   Genes: ABED_RS11040 or WP_014469573.1
   MetaNetX MNXR94181

89. CDP-diacylglycerol synthetase (n-C14:1) (DASYN141), EC 2.7.7.41
   CTP + H+ + 1,2-ditetradec-7-enoyl-sn-glycerol 3-phosphate => CDP-1,2-ditetradec-7-enoylglycerol + Diphosphate  (cytosol)
   Genes: ABED_RS00925 or WP_014468032.1 or ABED_RS00765
   MetaNetX MNXR68649

90. Phosphatidylglycerol synthase (n-C14:1) (PGSA141), EC 2.7.8.5
   CDP-1,2-ditetradec-7-enoylglycerol + Glycerol 3-phosphate => CMP + H+ + Phosphatidylglycerophosphate (ditetradec-7-enoyl, n-C14:1)  (cytosol)
   Genes: ABED_RS00920 or ABED_RS04230 or WP_014468526.1 or WP_014468031.1
   MetaNetX MNXR69694

91. phosphatidylglycerol phosphate phosphatase (n-C14:1) (PGPP141), EC 3.1.3.27
   H2O + Phosphatidylglycerophosphate (ditetradec-7-enoyl, n-C14:1) => Phosphatidylglycerol (ditetradec-7-enoyl, n-C14:1) + phosphate  (cytosol)
   Genes: WP_014467990.1 or ABED_RS00600
   MetaNetX MNXR94244

92. Phosphatidylserine syntase (n-C14:1) (PSSA141), EC 2.7.8.8
   CDP-1,2-ditetradec-7-enoylglycerol + L-serine => CMP + H+ + phosphatidylserine (ditetradec-7-enoyl, n-C14:1)  (cytosol)
   Genes: ABED_RS05570
   MetaNetX MNXR69814

93. Phosphatidylserine decarboxylase (n-C14:1) (PSD141), EC 4.1.1.65
   H+ + phosphatidylserine (ditetradec-7-enoyl, n-C14:1) => CO2 + phosphatidylethanolamine (ditetradec-7-enoyl, n-C14:1)  (cytosol)
   Genes: ABED_RS10220 or WP_014469442.1
   MetaNetX MNXR94266

94. diacylglycerol kinase (n-C16:0) (DAGK160), EC 2.7.1.107
   1,2-Diacyl-sn-glycerol (dihexadecanoyl, n-C16:0) + ATP => ADP + H+ + 1,2-dihexadecanoyl-sn-glycerol 3-phosphate  (cytosol)
   Genes: ABED_RS11040 or WP_014469573.1
   MetaNetX MNXR82117

95. diacylglycerol kinase (n-C16:1) (DAGK161), EC 2.7.1.107
   1,2-Diacyl-sn-glycerol (dihexadec-9-enoyl, n-C16:1) + ATP => ADP + H+ + 1,2-dihexadec-9-enoyl-sn-glycerol 3-phosphate  (cytosol)
   Genes: ABED_RS11040 or WP_014469573.1
   MetaNetX MNXR94182

96. CDP-diacylglycerol synthetase (n-C16:1) (DASYN161), EC 2.7.7.41
   CTP + H+ + 1,2-dihexadec-9-enoyl-sn-glycerol 3-phosphate => CDP-1,2-dihexadec-9-enoylglycerol + Diphosphate  (cytosol)
   Genes: ABED_RS00765 or WP_014468032.1 or ABED_RS00925
   MetaNetX MNXR68652

97. Phosphatidylglycerol synthase (n-C16:1) (PGSA161), EC 2.7.8.5
   CDP-1,2-dihexadec-9-enoylglycerol + Glycerol 3-phosphate => CMP + H+ + Phosphatidylglycerophosphate (dihexadec-9-enoyl, n-C16:1)  (cytosol)
   Genes: WP_014468031.1 or WP_014468526.1 or ABED_RS04230 or ABED_RS00920
   MetaNetX MNXR69697

98. phosphatidylglycerol phosphate phosphatase (n-C16:1) (PGPP161), EC 3.1.3.27
   H2O + Phosphatidylglycerophosphate (dihexadec-9-enoyl, n-C16:1) => Phosphatidylglycerol (dihexadec-9-enoyl, n-C16:1) + phosphate  (cytosol)
   Genes: WP_014467990.1 or ABED_RS00600
   MetaNetX MNXR69685

99. Phosphatidylserine syntase (n-C16:1) (PSSA161), EC 2.7.8.8
   CDP-1,2-dihexadec-9-enoylglycerol + L-serine => CMP + H+ + phosphatidylserine (dihexadec-9-enoyl, n-C16:1)  (cytosol)
   Genes: ABED_RS05570
   MetaNetX MNXR69816

100. Phosphatidylserine decarboxylase (n-C16:1) (PSD161), EC 4.1.1.65
   H+ + phosphatidylserine (dihexadec-9-enoyl, n-C16:1) => CO2 + phosphatidylethanolamine (dihexadec-9enoyl, n-C16:1)  (cytosol)
   Genes: ABED_RS10220 or WP_014469442.1
   MetaNetX MNXR84036

101. diacylglycerol kinase (n-C18:0) (DAGK180), EC 2.7.1.107
   1,2-Diacyl-sn-glycerol (dioctadecanoyl, n-C18:0) + ATP => ADP + H+ + 1,2-dioctadecanoyl-sn-glycerol 3-phosphate  (cytosol)
   Genes: ABED_RS11040 or WP_014469573.1
   MetaNetX MNXR94183

102. diacylglycerol kinase (n-C18:1) (DAGK181), EC 2.7.1.107
   1,2-Diacyl-sn-glycerol (dioctadec-11-enoyl, n-C18:1) + ATP => ADP + H+ + 1,2-dioctadec-11-enoyl-sn-glycerol 3-phosphate  (cytosol)
   Genes: WP_014469573.1 or ABED_RS11040
   MetaNetX MNXR94184

103. CDP-diacylglycerol synthetase (n-C18:1) (DASYN181), EC 2.7.7.41
   CTP + H+ + 1,2-dioctadec-11-enoyl-sn-glycerol 3-phosphate => CDP-1,2-dioctadec-11-enoylglycerol + Diphosphate  (cytosol)
   Genes: ABED_RS00925 or ABED_RS00765 or WP_014468032.1
   MetaNetX MNXR68654

104. Phosphatidylglycerol synthase (n-C18:1) (PGSA181), EC 2.7.8.5
   CDP-1,2-dioctadec-11-enoylglycerol + Glycerol 3-phosphate => CMP + H+ + Phosphatidylglycerophosphate (dioctadec-11-enoyl, n-C18:1)  (cytosol)
   Genes: ABED_RS00920 or ABED_RS04230 or WP_014468526.1 or WP_014468031.1
   MetaNetX MNXR69699

105. phosphatidylglycerol phosphate phosphatase (n-C18:1) (PGPP181), EC 3.1.3.27
   H2O + Phosphatidylglycerophosphate (dioctadec-11-enoyl, n-C18:1) => Phosphatidylglycerol (dioctadec-11-enoyl, n-C18:1) + phosphate  (cytosol)
   Genes: WP_014467990.1 or ABED_RS00600
   MetaNetX MNXR69687

106. Phosphatidylserine syntase (n-C18:1) (PSSA181), EC 2.7.8.8
   CDP-1,2-dioctadec-11-enoylglycerol + L-serine => CMP + H+ + phosphatidylserine (dioctadec-11-enoyl, n-C18:1)  (cytosol)
   Genes: ABED_RS05570
   MetaNetX MNXR69818

107. Phosphatidylserine decarboxylase (n-C18:1) (PSD181), EC 4.1.1.65
   H+ + phosphatidylserine (dioctadec-11-enoyl, n-C18:1) => CO2 + phosphatidylethanolamine (dioctadec-11-enoyl, n-C18:1)  (cytosol)
   Genes: WP_014469442.1 or ABED_RS10220
   MetaNetX MNXR69807

108. Ethanolamine-Phosphate Cytidylyltransferase (EPCTX), EC 2.7.7.14
   (2-Aminoethyl)phosphonate + CTP + H+ => CMP-2-aminoethylphosphonate + Diphosphate  (cytosol)
   Genes: ABED_RS09910 or ABED_RS09915

109. glycerol-3-phosphate acyltransferase (C12:0) (G3PAT120), EC 2.3.1.15
   Dodecanoyl-ACP (n-C12:0ACP) + Glycerol 3-phosphate => 1-acyl-sn-glycerol 3-phosphate(2-) + acyl carrier protein  (cytosol)
   Genes: WP_014469337.1 or (ABED_RS09475 and ABED_RS01425)
   MetaNetX MNXR55513

110. 1-tetradecanoyl-sn-glycerol 3-phosphate O-acyltransferase (n-C12:0) (AGPAT120), EC 2.3.1.51
   1-acyl-sn-glycerol 3-phosphate(2-) + Dodecanoyl-ACP (n-C12:0ACP) => acyl carrier protein + 1,2-didodecanoyl-sn-glycerol 3-phosphate  (cytosol)
   Genes: WP_014468033.1 or ABED_RS09885 or WP_014469391.1 or ABED_RS00930
   MetaNetX MNXR68311

111. glycerol-3-phosphate acyltransferase (C14:0) (G3PAT140), EC 2.3.1.15
   Glycerol 3-phosphate + Myristoyl-ACP (n-C14:0ACP) => 1-tetradecanoyl-sn-glycerol 3-phosphate + acyl carrier protein  (cytosol)
   Genes: WP_014469337.1 or (ABED_RS01425 and ABED_RS09475)
   MetaNetX MNXR69065

112. 1-tetradecanoyl-sn-glycerol 3-phosphate O-acyltransferase (n-C14:0) (AGPAT140), EC 2.3.1.51
   1-tetradecanoyl-sn-glycerol 3-phosphate + Myristoyl-ACP (n-C14:0ACP) => acyl carrier protein + 1,2-ditetradecanoyl-sn-glycerol 3-phosphate  (cytosol)
   Genes: ABED_RS00930 or WP_014468033.1 or ABED_RS09885 or WP_014469391.1
   MetaNetX MNXR81582

113. glycerol-3-phosphate acyltransferase (C14:1) (G3PAT141), EC 2.3.1.15
   Glycerol 3-phosphate + cis-tetradec-7-enoyl-[acyl-carrier protein] (n-C14:1) => 1-tetradec-7-enoyl-sn-glycerol 3-phosphate + acyl carrier protein  (cytosol)
   Genes: WP_014469337.1 or (ABED_RS09475 and ABED_RS01425)
   MetaNetX MNXR69066

114. 1-tetradec-7-enoyl-sn-glycerol 3-phosphate O-acyltransferase (n-C14:1) (AGPAT141), EC 2.3.1.51
   1-tetradec-7-enoyl-sn-glycerol 3-phosphate + cis-tetradec-7-enoyl-[acyl-carrier protein] (n-C14:1) => acyl carrier protein + 1,2-ditetradec-7-enoyl-sn-glycerol 3-phosphate  (cytosol)
   Genes: WP_014468033.1 or ABED_RS09885 or WP_014469391.1 or ABED_RS00930
   MetaNetX MNXR68313

115. glycerol-3-phosphate acyltransferase (C16:0) (G3PAT160), EC 2.3.1.15
   Glycerol 3-phosphate + Palmitoyl-ACP (n-C16:0ACP) => 1-hexadecanoyl-sn-glycerol 3-phosphate + acyl carrier protein  (cytosol)
   Genes: WP_014469337.1 or (ABED_RS01425 and ABED_RS09475)
   MetaNetX MNXR69067

116. 1-hexadecanoyl-sn-glycerol 3-phosphate O-acyltransferase (n-C16:0) (AGPAT160), EC 2.3.1.51
   1-hexadecanoyl-sn-glycerol 3-phosphate + Palmitoyl-ACP (n-C16:0ACP) => acyl carrier protein + 1,2-dihexadecanoyl-sn-glycerol 3-phosphate  (cytosol)
   Genes: WP_014468033.1 or WP_014469391.1 or ABED_RS09885 or ABED_RS00930
   MetaNetX MNXR81583

117. glycerol-3-phosphate acyltransferase (C16:1) (G3PAT161), EC 2.3.1.15
   Glycerol 3-phosphate + cis-hexadec-9-enoyl-[acyl-carrier protein] (n-C16:1) => 1-hexadec-9-enoyl-sn-glycerol 3-phosphate + acyl carrier protein  (cytosol)
   Genes: WP_014469337.1 or (ABED_RS09475 and ABED_RS01425)
   MetaNetX MNXR82925

118. 1-hexadec-7-enoyl-sn-glycerol 3-phosphate O-acyltransferase (n-C16:1) (AGPAT161), EC 2.3.1.51
   1-hexadec-9-enoyl-sn-glycerol 3-phosphate + cis-hexadec-9-enoyl-[acyl-carrier protein] (n-C16:1) => acyl carrier protein + 1,2-dihexadec-9-enoyl-sn-glycerol 3-phosphate  (cytosol)
   Genes: ABED_RS00930 or WP_014468033.1 or ABED_RS09885 or WP_014469391.1
   MetaNetX MNXR81585

119. glycerol-3-phosphate acyltransferase (C18:0) (G3PAT180), EC 2.3.1.15
   Glycerol 3-phosphate + Octadecanoyl-ACP (n-C18:0ACP) => 1-octadecanoyl-sn-glycerol 3-phosphate + acyl carrier protein  (cytosol)
   Genes: WP_014469337.1 or (ABED_RS01425 and ABED_RS09475)
   MetaNetX MNXR82926

120. 1-octadecanoyl-sn-glycerol 3-phosphate O-acyltransferase (n-C18:0) (AGPAT180), EC 2.3.1.51
   1-octadecanoyl-sn-glycerol 3-phosphate + Octadecanoyl-ACP (n-C18:0ACP) => acyl carrier protein + 1,2-dioctadecanoyl-sn-glycerol 3-phosphate  (cytosol)
   Genes: ABED_RS00930 or WP_014468033.1 or ABED_RS09885 or WP_014469391.1
   MetaNetX MNXR81586

121. glycerol-3-phosphate acyltransferase (C18:1) (G3PAT181), EC 2.3.1.15
   Glycerol 3-phosphate + cis-octadec-11-enoyl-[acyl-carrier protein] (n-C18:1) => 1-octadec-11-enoyl-sn-glycerol 3-phosphate + acyl carrier protein  (cytosol)
   Genes: WP_014469337.1 or (ABED_RS09475 and ABED_RS01425)
   MetaNetX MNXR82928

122. 1-octadec-7-enoyl-sn-glycerol 3-phosphate O-acyltransferase (n-C18:1) (AGPAT181), EC 2.3.1.51
   1-octadec-11-enoyl-sn-glycerol 3-phosphate + cis-octadec-11-enoyl-[acyl-carrier protein] (n-C18:1) => acyl carrier protein + 1,2-dioctadec-11-enoyl-sn-glycerol 3-phosphate  (cytosol)
   Genes: ABED_RS00930 or WP_014468033.1 or WP_014469391.1 or ABED_RS09885
   MetaNetX MNXR81588

123. Glycerol-3-Phosphate Dehydrogenase (NAD) (G3PD1), EC 1.1.1.94
   Glycerol 3-phosphate + NAD+ <=> Dihydroxyacetone phosphate + H+ + NADH  (cytosol)
   Genes: ABED_RS00145 or ABED_RS00145
   MetaNetX MNXR2438

124. glycerol-3-phosphate dehydrogenase (NADP) (G3PD2), EC 1.1.1.94
   Glycerol 3-phosphate + NADP+ => Dihydroxyacetone phosphate + H+ + NADPH  (cytosol)
   Genes: ABED_RS00145 or ABED_RS00145
   Rhea 11099; KEGG R00844; MetaNetX MNXR99877

125. glycerol-3-phosphate dehydrogenase (ubiquinone-8) (G3PD5), EC 1.1.99.5
   Glycerol 3-phosphate + Ubiquinone-8 => Dihydroxyacetone phosphate + Ubiquinol-8  (cytosol)
   Genes: WP_014467925.1
   MetaNetX MNXR69074

126. glycerol 3 phosphate dehydrogenase FAD irreversible (G3PD8i)
   FAD + Glycerol 3-phosphate => Dihydroxyacetone phosphate + FADH2  (cytosol)
   Genes: WP_014467925.1

127. Phosphatidylcholine:Sterol O-Acyltransferase (HMR_0634), EC 2.3.1.43
   cholesterol + Phosphatidylcholine => lysophosphatidylcholine + cholesterol ester  (cytosol)
   Genes: WP_041650788.1 or ABED_RS01230
   Rhea 21207; KEGG R02114

128. Lysolecithin 2,3-acylmutase (LPCHOL23AM)
   2-Acyl-Sn-Glycero-3-Phosphocholine <=> lysophosphatidylcholine  (cytosol)
   Genes: ABED_RS08140 or ABED_RS03920 or ABED_RS00405 or WP_014467963.1

129. anteisoheptadecanoyl-Diacylglycerol kinase (IAHDGK), EC 2.7.1.107
   1,2-Dianteisoheptadecanoyl-sn-glycerol + ATP => ADP + H+ + 1,2-dianteisoheptadecanoyl-sn-glycerol 3-phosphate (14-methyl-hexadecanoyl, anteiso-C17)  (cytosol)
   Genes: WP_014469573.1 or ABED_RS11040
   MetaNetX MNXR28711

130. anteisopentadecanoyl-Diacylglycerol kinase (IAPDGK), EC 2.7.1.107
   1,2-Dianteisopentadecanoyl-sn-glycerol + ATP => ADP + H+ + 1,2-dianteisopentadecanoyl-sn-glycerol 3-phosphate (12-methyl-tetradecanoyl, anteiso-C15)  (cytosol)
   Genes: ABED_RS11040 or WP_014469573.1
   MetaNetX MNXR28714

131. isoheptadecanoyl-Diacylglycerol kinase (IHDGK), EC 2.7.1.107
   1,2-Diisoheptadecanoyl-sn-glycerol + ATP => ADP + H+ + 1,2-diisoheptadecanoyl-sn-glycerol 3-phosphate (15-methyl-hexadecanoyl, iso-C17)  (cytosol)
   Genes: ABED_RS11040 or WP_014469573.1
   MetaNetX MNXR28710

132. isohexadecanoyl-Diacylglycerol kinase (IHXDGK), EC 2.7.1.107
   1,2-Diisohexadecanoyl-sn-glycerol + ATP => ADP + H+ + 1,2-diisohexadecanoyl-sn-glycerol 3-phosphate (14-methyl-pentadecanoyl, iso-C16)  (cytosol)
   Genes: WP_014469573.1 or ABED_RS11040
   MetaNetX MNXR28715

133. isopentadecanoyl-Diacylglycerol kinase (IPDGK), EC 2.7.1.107
   1,2-Diisopentadecanoyl-sn-glycerol + ATP => ADP + H+ + 1,2-diisopentadecanoyl-sn-glycerol 3-phosphate (13-methyl-tetradecanoyl, iso-C15)  (cytosol)
   Genes: WP_014469573.1 or ABED_RS11040
   MetaNetX MNXR28713

134. isotetradecanoyl-Diacylglycerol kinase (ITDGK), EC 2.7.1.107
   1,2-Diisotetradecanoyl-sn-glycerol + ATP => ADP + H+ + 1,2-diisotetradecanoyl-sn-glycerol 3-phosphate (12-methyl-tridecanoyl, iso-C14)  (cytosol)
   Genes: WP_014469573.1 or ABED_RS11040
   MetaNetX MNXR28712

135. Phosphoethanolamine Cytidyltransferase (PETHCT), EC 2.7.7.14
   CTP + O-phosphonatoethanaminium(1-) + H+ => CDP-ethanolamine(1-) + Diphosphate  (cytosol)
   Genes: ABED_RS09910 or ABED_RS09915
   Rhea 24595; KEGG R02038; MetaNetX MNXR102498

136. Alkyl Acylglycerol Phosphoethanolamine Transferase (AGLPET)
   1-alkyl 2-acylglycerol + CDP-ethanolamine(1-) + H+ => 1-alkyl 2-acylglycerol 3-phosphoethanolamine + CMP + H2O  (cytosol)
   Genes: ABED_RS08790 or WP_014469245.1

137. S-Adenosyl-L-Methionine:Ethanolamine-Phosphate N-Methyltransferase (r0480), EC 2.1.1.103
   S-Adenosyl-L-methionine + O-phosphonatoethanaminium(1-) <=> N-methylethanolaminium phosphate(1-) + S-Adenosyl-L-homocysteine + H+  (cytosol)
   Genes: WP_014468159.1
   KEGG R02037; MetaNetX MNXR105345

138. CTP:N-methylethanolamine-phosphate cytidylyltransferase (MEAPCT)
   N-methylethanolaminium phosphate(1-) + CTP + H+ <=> CDP-N-methylethanolamine + Diphosphate  (cytosol)
   Genes: ABED_RS00590